D-alanine biosynthesis in Cystobacter ferrugineus

Class: Amino-acid biosynthesis. Proteins placed by automatic annotation (unreviewed entries).

Sub-pathway: D-alanine from L-alanine
Step 1 of 1: alanine racemase (EC 5.1.1.1). Genes: BON30_11860 (A0A1L9BH82)
  L-alanine = D-alanine [RHEA:20249]
